Malonyl-CoA biosynthesis in Paenibacillus riograndensis

Class: Lipid metabolism. Proteins placed by automatic annotation (unreviewed entries).

Sub-pathway: malonyl-CoA from acetyl-CoA
Step 1 of 1: biotin carboxylase (EC 6.3.4.14). Genes: AMQ84_18990 (A0A132TUI8)
  N(6)-biotinyl-L-lysyl-[protein] + hydrogencarbonate + ATP = N(6)-carboxybiotinyl-L-lysyl-[protein] + ADP + phosphate + H(+) [RHEA:13501]
Step 1 of 1: acetyl-CoA carboxytransferase (EC 2.1.3.15). Genes: accA (AMQ84_10395, A0A132U3J6), accD (AMQ84_10390, A0A132U3J8)
  N(6)-carboxybiotinyl-L-lysyl-[protein] + acetyl-CoA = N(6)-biotinyl-L-lysyl-[protein] + malonyl-CoA [RHEA:54728]
